# Phenylalanine, tyrosine and tryptophan biosynthesis - Lysinibacillus agricola
KEGG pathway lagr00400
Organism: Lysinibacillus agricola (Prokaryotes > Bacteria > Bacilli > Lysinibacillus)
Derived from the reference map by orthology, which does not show that the pathway is active here.
Class: Metabolism > Amino acid metabolism

[Shikimate pathway, phosphoenolpyruvate + erythrose-4P => chorismate (module M00022, complete in this genome)]
Step 1: Phosphoenolpyruvate + D-Erythrose 4-phosphate => 2-Dehydro-3-deoxy-D-arabino-heptonate 7-phosphate. Phosphoenolpyruvate + D-Erythrose 4-phosphate + H2O <=> 2-Dehydro-3-deoxy-D-arabino-heptonate 7-phosphate + Orthophosphate (R01826, EC 2.5.1.54). Catalysed by 3-deoxy-7-phosphoheptulonate synthase / chorismate mutase: FJQ98_21920.
Step 2: 2-Dehydro-3-deoxy-D-arabino-heptonate 7-phosphate => 3-Dehydroquinate. 2-Dehydro-3-deoxy-D-arabino-heptonate 7-phosphate <=> 3-Dehydroquinate + Orthophosphate (R03083, EC 4.2.3.4). Catalysed by 3-dehydroquinate synthase: FJQ98_08460.
Step 3: 3-Dehydroquinate <=> 3-Dehydroshikimate. 3-Dehydroquinate <=> 3-Dehydroshikimate + H2O (R03084, EC 4.2.1.10). Catalysed by 3-dehydroquinate dehydratase II: aroQ (FJQ98_18160).
Step 4: 3-Dehydroshikimate <=> Shikimate. Shikimate + NADP+ <=> 3-Dehydroshikimate + NADPH + H+ (R02413, EC 1.1.1.25). Catalysed by shikimate dehydrogenase: aroE (FJQ98_19815).
Step 5: Shikimate => Shikimate 3-phosphate. ATP + Shikimate <=> ADP + Shikimate 3-phosphate (R02412, EC 2.7.1.71). Catalysed by shikimate kinase: FJQ98_18710.
Step 6: Shikimate 3-phosphate <=> 5-O-(1-Carboxyvinyl)-3-phosphoshikimate. Phosphoenolpyruvate + Shikimate 3-phosphate <=> Orthophosphate + 5-O-(1-Carboxyvinyl)-3-phosphoshikimate (R03460, EC 2.5.1.19). Catalysed by 3-phosphoshikimate 1-carboxyvinyltransferase: aroA (FJQ98_08480).
Step 7: 5-O-(1-Carboxyvinyl)-3-phosphoshikimate => Chorismate. 5-O-(1-Carboxyvinyl)-3-phosphoshikimate <=> Chorismate + Orthophosphate (R01714, EC 4.2.3.5). Catalysed by chorismate synthase: aroC (FJQ98_08455).

[Tryptophan biosynthesis, chorismate => tryptophan (module M00023, complete in this genome)]
Step 1: Chorismate => Anthranilate. Chorismate + Ammonia <=> Anthranilate + Pyruvate + H2O (R00985, EC 4.1.3.27). Catalysed by anthranilate synthase component I: trpE (FJQ98_18805), FJQ98_20185; anthranilate synthase component II: FJQ98_18800. Alternatively: Chorismate + L-Glutamine <=> Anthranilate + Pyruvate + L-Glutamate (R00986, EC 4.1.3.27). Catalysed by anthranilate synthase component I: trpE, FJQ98_20185; anthranilate synthase component II: FJQ98_18800.
Step 2: Anthranilate <=> N-(5-Phospho-D-ribosyl)anthranilate. N-(5-Phospho-D-ribosyl)anthranilate + Diphosphate <=> Anthranilate + 5-Phospho-alpha-D-ribose 1-diphosphate (R01073, EC 2.4.2.18). Catalysed by anthranilate phosphoribosyltransferase: trpD (FJQ98_20180).
Step 3: N-(5-Phospho-D-ribosyl)anthranilate <=> 1-(2-Carboxyphenylamino)-1-deoxy-D-ribulose 5-phosphate (R03509, EC 5.3.1.24). Catalysed by phosphoribosylanthranilate isomerase: FJQ98_20170.
Step 4: 1-(2-Carboxyphenylamino)-1-deoxy-D-ribulose 5-phosphate <=> Indoleglycerol phosphate. 1-(2-Carboxyphenylamino)-1-deoxy-D-ribulose 5-phosphate <=> Indoleglycerol phosphate + CO2 + H2O (R03508, EC 4.1.1.48). Catalysed by indole-3-glycerol phosphate synthase: trpC (FJQ98_20175).
Step 5: Indoleglycerol phosphate <=> L-Tryptophan. L-Serine + Indoleglycerol phosphate <=> L-Tryptophan + D-Glyceraldehyde 3-phosphate + H2O (R02722, EC 4.2.1.20). Catalysed by tryptophan synthase alpha chain: FJQ98_20160; tryptophan synthase beta chain: trpB (FJQ98_03140), trpB (FJQ98_20165).

[Phenylalanine biosynthesis, chorismate => phenylpyruvate => phenylalanine (module M00024, partly present)]
Step 1: Chorismate <=> Prephenate (R01715, EC 5.4.99.5). Catalysed by chorismate mutase: aroH (FJQ98_08465); chorismate mutase: FJQ98_20275; 3-deoxy-7-phosphoheptulonate synthase / chorismate mutase: FJQ98_21920.
Step 2: Prephenate => Phenylpyruvate. Prephenate <=> Phenylpyruvate + H2O + CO2 (R01373, EC 4.2.1.51). Catalysed by prephenate dehydratase: pheA (FJQ98_20270).
Step 3: Phenylpyruvate <=> L-Phenylalanine. L-Phenylalanine + 2-Oxoglutarate <=> Phenylpyruvate + L-Glutamate (R00694, EC 2.6.1.1, 2.6.1.9). Catalysed by aspartate aminotransferase: FJQ98_08955; histidinol-phosphate aminotransferase: FJQ98_08470.

[Tyrosine biosynthesis, chorismate => HPP => tyrosine (module M00025, partly present)]
Step 1: Chorismate <=> Prephenate. Reaction R01715 (aroH, FJQ98_20275, FJQ98_21920), as in step 1 of module M00024.
Step 2: Prephenate <=> 3-(4-Hydroxyphenyl)pyruvate. Prephenate + NAD+ <=> 3-(4-Hydroxyphenyl)pyruvate + CO2 + NADH + H+ (R01728, EC 1.3.1.12). Catalysed by prephenate dehydrogenase: FJQ98_08475.
Step 3: 3-(4-Hydroxyphenyl)pyruvate <=> L-Tyrosine. L-Tyrosine + 2-Oxoglutarate <=> 3-(4-Hydroxyphenyl)pyruvate + L-Glutamate (R00734, EC 2.6.1.1, 2.6.1.9). Catalysed by aspartate aminotransferase: FJQ98_08955; histidinol-phosphate aminotransferase: FJQ98_08470.

[Further reactions]
  L-Arogenate => L-Phenylalanine. L-Arogenate <=> L-Phenylalanine + H2O + CO2 (R00691, EC 4.2.1.51). Catalysed by prephenate dehydratase: pheA.
  Indoleglycerol phosphate <=> Indole. Indoleglycerol phosphate <=> Indole + D-Glyceraldehyde 3-phosphate (R02340, EC 4.2.1.20). Catalysed by tryptophan synthase alpha chain: FJQ98_20160; tryptophan synthase beta chain: trpB.
  Indole => L-Tryptophan. L-Serine + Indole <=> L-Tryptophan + H2O (R00674, EC 4.2.1.20). Catalysed by tryptophan synthase alpha chain: FJQ98_20160; tryptophan synthase beta chain: trpB.

[Modules complete in this genome]
  Shikimate pathway, phosphoenolpyruvate + erythrose-4P => chorismate (M00022)
  Tryptophan biosynthesis, chorismate => tryptophan (M00023)
